A KEGG organism pathway
Organism: Streptomyces spongiicola (Prokaryotes > Bacteria > Actinomycetota > Streptomyces)
The steps and any description are KEGG's general ones. This genome's genes are matched to them by orthology.

[Genes]
  DDQ41_00625: 5-formyltetrahydrofolate cyclo-ligase [K01934; EC 6.3.3.2]
  DDQ41_12010: 5-formyltetrahydrofolate cyclo-ligase [K01934; EC 6.3.3.2]
  DDQ41_19880: serine hydroxymethyltransferase [K00600; EC 2.1.2.1]
  DDQ41_20350: serine hydroxymethyltransferase [K00600; EC 2.1.2.1]
  DDQ41_25785: homocysteine S-methyltransferase [K00547; EC 2.1.1.10]
  metH (DDQ41_01785): methionine synthase [K00548; EC 2.1.1.13]

Name of this pathway: Folate transport and metabolism - Streptomyces spongiicola
KEGG pathway sspo04981
Class: Organismal Systems > Digestive system
